methyl indole-3-acetate interconversion

Organism: Setaria italica
Source: SetariaCyc table of 20230103 (computationally predicted pathway/genome database)

Identifier: PWY0A-6303
Synonyms: MeIAA interconversion; Methyl IAA biosynthesis; MeIAA biosynthesis
Pathway class: Auxin Biosynthesis
Linked pathways: (indol-3-yl)acetate -> indole-3-acetate biosynthesis II
Evidence in the reference record: experimental
References: PMID 16169896, 18467465, 19369216

Summary (from the reference record of this pathway):
Indole-3-acetic acid (IAA) is an abundant form of the potent phytohormone auxin. It affects many aspects of plant growth and development and also participates in responses to biotic and abiotic stimuli [PMID 15749753, 18541211]. IAA can be conjugated to a number of small molecules, including sugars and amino acids and it can be modified with additional functional groups, including a methyl group. All of these additions, including methylation, can affect the biological activity and biochemical properties of this important hormone [PMID 15749753]. The biological relevance of methyl IAA (MeIAA) is still under investigation. The addition of a methyl group to IAA converts it from an acid to a nonpolar compound and should enable it to cross membranes more easily. [PMID 18467465]. Some experiments suggest that MeIAA is an inactive form of IAA [PMID 18467465]. On the other hand, several studies have shown that the exogenous application of MeIAA can cause auxin-like phenotypic changes in plants, and, in some cases, the phenotypes are even stronger than when IAA is applied directly [PMID 16169896, 17926040]. Therefore, if MeIAA is inactive, this suggests that plants must have adequate levels of MeIAA methylesterase activity to convert exogenously applied MeIAA to IAA. Endogenous MeIAA, like methyl salicylate [PMID 17916738], may be a transport form of the hormone that is moved from its site of production to a site of auxin activity and then transformed into active IAA by methylesterases [PMID 18467465]. MeIAA is difficult to detect in plants [PMID 16169896, 18467465], and this compound only accumulates at very low levels in Arabidopsis [PMID 18367217] however it has been observed in a number of plant species (catalogued in KNApSAcK). In addition, the phenotypic effects caused by changes the levels of IAMT or MES activity in plants argue that this pathway is important for normal plant growth and development [PMID 16169896, 18467465]. Additional work will be needed to clarify the biological role of MeIAA and to identify the taxonomic distribution of this pathway that can reversibly methylate an important regulator of plant growth, development, and environmental response. Please note: Neither MeIAA nor MeIAA methylesterase activity have been experimentally verified in Populus trichocarpa or Picea glauca even though both have active IAA methyltransferases [PMID 17499822, 19369216]. However, it seems likely that the back reaction occurs. Notably, Populus trichocarpa and other Picea species do have predicted proteins with high similarity to the MeIAA methylesterase from Arabidopsis.

Steps:
1. S-adenosyl-L-methionine + (indol-3-yl)acetate => methyl (indol-3-yl)acetate + S-adenosyl-L-homocysteine (EC 2.1.1.278; RXN-9825)
   no enzyme is linked to this step in the database
   follows step 2
2. methyl (indol-3-yl)acetate + H2O => (indol-3-yl)acetate + methanol (EC 3.1.1.1; RXN0A-10711)
   enzyme: Carboxylesterase, encoded by Seita.5G443100, Seita.5G194600, Seita.5G344200, Seita.5G443200, Seita.7G302600, Seita.7G302700, Seita.3G267400, Seita.3G267600, Seita.8G012400, Seita.2G381900

Genes (10): Seita.5G443100, Seita.5G194600, Seita.5G344200, Seita.5G443200, Seita.7G302600, Seita.7G302700, Seita.3G267400, Seita.3G267600, Seita.8G012400, Seita.2G381900
